A KEGG organism pathway
Organism: Burkholderia contaminans (Prokaryotes > Bacteria > Betaproteobacteria > Burkholderia)
The steps and any description are KEGG's general ones. This genome's genes are matched to them by orthology.

Interactions and regulation (reference wiring, genes placed by orthology)
Key: -> activation, -| inhibition, => induced expression, =| repressed expression, --- binding, -+- dissociation, ..> indirect effect, -/- lost interaction, ... state change.
NL30_27395 [ptsI] -> NL30_37400 [ptsH]/NL30_27400 [ptsH] (phosphorylation)
NL30_37400 [ptsH]/NL30_27400 [ptsH] -> NL30_27200 [nagE]; NL30_27405 [manXa] (phosphorylation)
NL30_27405 [manXa] is linked to D-Mannose 6-phosphate (relation type not given)
NL30_27200 [nagE] is linked to N-Acetyl-D-glucosamine 6-phosphate (relation type not given)
NL30_27395 [ptsI] -> NL30_27205 [fruB]/NL30_37400 [ptsH]/NL30_27400 [ptsH] (phosphorylation)
D-Mannose is linked to NL30_27405 [manXa] (relation type not given)
N-Acetyl-D-glucosamine is linked to NL30_27200 [nagE] (relation type not given)
Nitrogen is linked to NL30_23040 [ptsN]/NL30_27055 [ptsN] (relation type not given)

Genes
NL30_27395: phosphoenolpyruvate-protein phosphotransferase [K08483; EC 2.7.3.9]
NL30_37400: phosphate ABC transporter permease [K02784]
NL30_27400: phosphocarrier protein HPr [K02784]
NL30_27200: PTS N-acetyl-D-glucosamine transporter [K02804; EC 2.7.1.193]
NL30_27405: PTS fructose transporter subunit IIA [K02793; EC 2.7.1.191]
NL30_27205: PTS glucose transporter subunit IIA [K23993; EC 2.7.3.9, 2.7.1.202]
NL30_23040: PTS fructose transporter subunit IIA [K02806; EC 2.7.1.-]
NL30_27055: PTS sugar transporter subunit IIA [K02806; EC 2.7.1.-]

Name of this pathway: Phosphotransferase system (PTS) - Burkholderia contaminans
KEGG pathway bcon02060
Class: Environmental Information Processing > Membrane transport
